L-homocysteine biosynthesis in Botrytis paeoniae

Class: Amino-acid biosynthesis. Proteins placed by automatic annotation (unreviewed entries).

Sub-pathway: L-homocysteine from S-adenosyl-L-homocysteine
Step 1 of 1: adenosylhomocysteinase (EC 3.13.2.1). Genes: BPAE_0108g00070 (A0A4Z1FH94)
  S-adenosyl-L-homocysteine + H2O = L-homocysteine + adenosine [RHEA:21708]
